Organism: Azospirillum cavernae. Proteins placed by automatic annotation (unreviewed entries).

Member: anhydro-N-acetylmuramic acid kinase (EC 2.7.1.170). Genes: anmK (D3877_17940, A0A418VY02)
  1,6-anhydro-N-acetyl-beta-muramate + ATP + H2O = N-acetyl-D-muramate 6-phosphate + ADP + H(+) [RHEA:24952]

Pathway: peptidoglycan recycling (cell wall biogenesis) in Azospirillum cavernae.
